One carbon pool by folate - Nitrosospira sp. NRS527
KEGG pathway niz00670
Organism: Nitrosospira sp. NRS527 (Prokaryotes > Bacteria > Betaproteobacteria > Nitrosospira)
The steps and any description are KEGG's general ones. This genome's genes are matched to them by orthology.
Class: Metabolism > Metabolism of cofactors and vitamins

## C1-unit interconversion, prokaryotes (module M00140, partly present)
Step 1: Tetrahydrofolate <=> 5,10-Methylenetetrahydrofolate. 5,10-Methylenetetrahydrofolate + Glycine + H2O <=> Tetrahydrofolate + L-Serine (R00945, EC 2.1.2.1). Catalysed by glycine hydroxymethyltransferase: NNRS527_00004.
Step 2: 5,10-Methylenetetrahydrofolate <=> 5,10-Methenyltetrahydrofolate. 5,10-Methylenetetrahydrofolate + NADP+ <=> 5,10-Methenyltetrahydrofolate + NADPH (R01220, EC 1.5.1.5). Catalysed by methylenetetrahydrofolate dehydrogenase (NADP+) / methenyltetrahydrofolate cyclohydrolase: NNRS527_00304.
Step 3: 5,10-Methenyltetrahydrofolate <=> 10-Formyltetrahydrofolate. 5,10-Methenyltetrahydrofolate + H2O <=> 10-Formyltetrahydrofolate + H+ (R01655, EC 3.5.4.9). Catalysed by methylenetetrahydrofolate dehydrogenase (NADP+) / methenyltetrahydrofolate cyclohydrolase: NNRS527_00304.
Step 4: 10-Formyltetrahydrofolate <=> Tetrahydrofolate. Reaction R00943. No gene is listed for this step.

## Methionine degradation (module M00035, partly present)
Step 1: L-Methionine => S-Adenosyl-L-methionine. Orthophosphate + Diphosphate + S-Adenosyl-L-methionine <=> ATP + L-Methionine + H2O (R00177, EC 2.5.1.6). Catalysed by S-adenosylmethionine synthetase: NNRS527_00261.
Step 2: S-Adenosyl-L-methionine => S-Adenosyl-L-homocysteine. Reaction R04858. No gene is listed for this step.
Step 3: S-Adenosyl-L-homocysteine => L-Homocysteine. S-Adenosyl-L-homocysteine + H2O <=> Adenosine + L-Homocysteine (R00192, EC 3.13.2.1). Catalysed by adenosylhomocysteinase: NNRS527_00263.
Step 4: L-Serine + L-Homocysteine => L-Cystathionine. Reaction R01290. No gene is listed for this step.

## Further reactions
* 5-Methyltetrahydrofolate <=> Tetrahydrofolate. 5-Methyltetrahydrofolate + L-Homocysteine <=> Tetrahydrofolate + L-Methionine (R00946, EC 2.1.1.13). Catalysed by 5-methyltetrahydrofolate--homocysteine methyltransferase: NNRS527_00085.
* Tetrahydrofolate <=> 5,10-Methylenetetrahydrofolate. [Protein]-S8-aminomethyldihydrolipoyllysine + Tetrahydrofolate <=> Dihydrolipoylprotein + 5,10-Methylenetetrahydrofolate + Ammonia (R04125, EC 2.1.2.10). Catalysed by glycine cleavage system T protein (aminomethyltransferase): NNRS527_00186.
* 5,10-Methylenetetrahydrofolate <=> Dihydrofolate. dUMP + 5,10-Methylenetetrahydrofolate <=> Dihydrofolate + dTMP (R02101, EC 2.1.1.45). Catalysed by thymidylate synthase: NNRS527_02146.
* Dihydrofolate <=> Tetrahydrofolate. Tetrahydrofolate + NAD+ <=> Dihydrofolate + NADH + H+ (R00936, EC 1.5.1.3). Catalysed by dihydrofolate reductase: NNRS527_02147.
* Dihydrofolate <=> Tetrahydrofolate. Tetrahydrofolate + NADP+ <=> Dihydrofolate + NADPH + H+ (R00939, EC 1.5.1.3). Catalysed by dihydrofolate reductase: NNRS527_02147.
* 5,10-Methylenetetrahydrofolate => 5-Methyltetrahydrofolate. 5-Methyltetrahydrofolate + NAD+ <=> 5,10-Methylenetetrahydrofolate + NADH + H+ (R07168, EC 1.5.1.54). Catalysed by methylenetetrahydrofolate reductase (NADH): NNRS527_00264.
* 5,10-Methenyltetrahydrofolate => Folinic acid. Folinic acid <=> 5,10-Methenyltetrahydrofolate + H2O (R02300, EC 2.1.2.10). Catalysed by glycine cleavage system T protein (aminomethyltransferase): NNRS527_00186.
* Folinic acid => 5,10-Methenyltetrahydrofolate. ATP + Folinic acid + H+ <=> ADP + Orthophosphate + 5,10-Methenyltetrahydrofolate (R02301, EC 6.3.3.2). Catalysed by 5-formyltetrahydrofolate cyclo-ligase: NNRS527_00063.
* 5,10-Methenyltetrahydrofolate => Tetrahydrofolate. 5'-Phosphoribosylglycinamide + 5,10-Methenyltetrahydrofolate + H2O <=> 5'-Phosphoribosyl-N-formylglycinamide + Tetrahydrofolate (R04326, EC 2.1.2.2). Catalysed by phosphoribosylglycinamide formyltransferase 1: NNRS527_02903.
* 10-Formyltetrahydrofolate <=> Tetrahydrofolate. 10-Formyltetrahydrofolate + 5'-Phosphoribosylglycinamide <=> Tetrahydrofolate + 5'-Phosphoribosyl-N-formylglycinamide (R04325, EC 2.1.2.2). Catalysed by phosphoribosylglycinamide formyltransferase 1: NNRS527_02903.
* 10-Formyltetrahydrofolate <=> Tetrahydrofolate. 10-Formyltetrahydrofolate + 1-(5'-Phosphoribosyl)-5-amino-4-imidazolecarboxamide <=> Tetrahydrofolate + 1-(5'-Phosphoribosyl)-5-formamido-4-imidazolecarboxamide (R04560, EC 2.1.2.3). Catalysed by phosphoribosylaminoimidazolecarboxamide formyltransferase / IMP cyclohydrolase: NNRS527_00101.
* Folate => Tetrahydrofolate. Tetrahydrofolate + 2 NAD+ <=> Folate + 2 NADH + 2 H+ (R00937, EC 1.5.1.3). Catalysed by dihydrofolate reductase: NNRS527_02147.
* Folate => Tetrahydrofolate. Tetrahydrofolate + 2 NADP+ <=> Folate + 2 NADPH + 2 H+ (R00940, EC 1.5.1.3). Catalysed by dihydrofolate reductase: NNRS527_02147.
* Folate <=> Dihydrofolate. Dihydrofolate + NAD+ <=> Folate + NADH + H+ (R02235, EC 1.5.1.3). Catalysed by dihydrofolate reductase: NNRS527_02147.
* Folate <=> Dihydrofolate. Dihydrofolate + NADP+ <=> Folate + NADPH + H+ (R02236, EC 1.5.1.3). Catalysed by dihydrofolate reductase: NNRS527_02147.

## Other genes on the map
* NNRS527_00184: putative glycine dehydrogenase (decarboxylating) subunit 1 [K00282; EC 1.4.4.2]
* NNRS527_00182: putative glycine dehydrogenase (decarboxylating) subunit 2 [K00283; EC 1.4.4.2]
* NNRS527_00502: Soluble pyridine nucleotide transhydrogenase [K00382; EC 1.8.1.4]
* NNRS527_00842: Dihydrolipoyl dehydrogenase [K00382; EC 1.8.1.4]
* NNRS527_02223: Dihydrolipoyl dehydrogenase [K00382; EC 1.8.1.4]
* NNRS527_00185: Glycine cleavage system H protein [K02437]

## Modules complete in this genome
* Tetrahydrofolate biosynthesis, GTP => THF (M00126)
* Glycine cleavage system (M00621)
